AMP biosynthesis via salvage pathway in Bacteroides salyersiae CL02T12C01

Class: Purine metabolism. Proteins placed by automatic annotation (unreviewed entries).

Sub-pathway: AMP from ADP
Step 1 of 1: adenylate kinase (EC 2.7.4.3). Genes: adk (HMPREF1071_00299, I8Z7T1)
  AMP + ATP = 2 ADP [RHEA:12973]

Sub-pathway: AMP from adenine
Step 1 of 1: adenine phosphoribosyltransferase (EC 2.4.2.7). Genes: apt (HMPREF1071_01561, I9TBG7)
  AMP + diphosphate = 5-phospho-alpha-D-ribose 1-diphosphate + adenine [RHEA:16609]
